# Biosynthesis of unsaturated fatty acids - Thalassospira lucentensis
KEGG pathway tlu01040
Organism: Thalassospira lucentensis (Prokaryotes > Bacteria > Alphaproteobacteria > Thalassospira)
Derived from the reference map by orthology, which does not show that the pathway is active here.
Class: Metabolism > Lipid metabolism

[Reactions]
- Palmitoyl-CoA => Hexadecanoic acid. Palmitoyl-CoA + H2O <=> CoA + Hexadecanoic acid (R01274, EC 3.1.2.2, 3.1.2.-). Catalysed by acyl-CoA thioesterase I: R1T41_06385; acyl-CoA thioesterase: R1T41_16225.
